# Protein modification > phosphorylation > STE protein kinase superfamily

Organism: Marchantia polymorpha
Source: MapMan bin assignment (MapMan store resource 538)

Protein modification > phosphorylation > STE protein kinase superfamily > protein kinase (MAPKK) (3):
- mapoly0049s0077
- mapoly0001s0361
- mapoly0015s0047

Protein modification > phosphorylation > STE protein kinase superfamily > protein kinase (MAP3K-MEKK) (5):
mapoly0140s0044, mapoly0024s0060, mapoly0003s0063, mapoly0085s0091, mapoly0120s0014

Protein modification > phosphorylation > STE protein kinase superfamily > protein kinase (MAP4K) (3):
- mapoly0133s0001
- mapoly0008s0135
- mapoly0102s0039

Protein modification > phosphorylation > STE protein kinase superfamily > protein kinase (MAP3K-WNK) (1):
- mapoly0130s0006

Identifier: 18.4.2
Parent bin: Protein modification > phosphorylation
Child terms with annotated genes: Protein modification > phosphorylation > STE protein kinase superfamily > protein kinase (MAPKK) (3); Protein modification > phosphorylation > STE protein kinase superfamily > protein kinase (MAP3K-MEKK) (5); Protein modification > phosphorylation > STE protein kinase superfamily > protein kinase (MAP4K) (3); Protein modification > phosphorylation > STE protein kinase superfamily > protein kinase (MAP3K-WNK) (1)
